Lipid IV(A) biosynthesis in Polynucleobacter kasalickyi

Class: Glycolipid biosynthesis. Proteins placed by automatic annotation (unreviewed entries).

Sub-pathway: lipid IV(A) from (3R)-3-hydroxytetradecanoyl-[acyl-carrier-protein] and UDP-N-acetyl-alpha-D-glucosamine
Step 1 of 6: acyl-[acyl-carrier-protein]--UDP-N-acetylglucosamine O-acyltransferase (EC 2.3.1.129). Genes: lpxA (SAMN06296008_10520, A0A1W1ZCB2)
  a (3R)-hydroxyacyl-[ACP] + UDP-N-acetyl-alpha-D-glucosamine = a UDP-3-O-[(3R)-3-hydroxyacyl]-N-acetyl-alpha-D-glucosamine + holo-[ACP] [RHEA:67812]
Step 2 of 6: UDP-3-O-acyl-N-acetylglucosamine deacetylase (EC 3.5.1.108). Genes: lpxC (SAMN06296008_10890, A0A1W2ADS0)
  a UDP-3-O-[(3R)-3-hydroxyacyl]-N-acetyl-alpha-D-glucosamine + H2O = a UDP-3-O-[(3R)-3-hydroxyacyl]-alpha-D-glucosamine + acetate [RHEA:67816]
Step 4 of 6: UDP-2,3-diacylglucosamine diphosphatase (EC 3.6.1.54). Genes: lpxH (SAMN06296008_101393, A0A1W1Y4R4)
  UDP-2-N,3-O-bis[(3R)-3-hydroxytetradecanoyl]-alpha-D-glucosamine + H2O = 2-N,3-O-bis[(3R)-3-hydroxytetradecanoyl]-alpha-D-glucosaminyl 1-phosphate + UMP + 2 H(+) [RHEA:25213]
Step 6 of 6: tetraacyldisaccharide 4'-kinase (EC 2.7.1.130). Genes: lpxK (SAMN06296008_10159, A0A1W1Y1U7)
  a lipid A disaccharide + ATP = a lipid IVA + ADP + H(+) [RHEA:67840]
